MapMan bin: Cellular respiration > oxidative phosphorylation > ATP synthase complex > assembly > chaperone (ATP10)
Species: Zea mays
Database: MapMan bin assignment (MapMan store resource 537)
Identifier: 2.4.6.3.1
Parent bin: Cellular respiration > oxidative phosphorylation > ATP synthase complex > assembly

Genes assigned to this bin (3):
- Zm00001d031583
- Zm00001d014922
- LOC100282465 (ATP10 protein)
